Clavibacter nebraskensis CN27

Carbohydrate-active enzymes of this genome, by CAZy family (locus or protein name [GenBank protein]).
Taxonomy ID: 31963
Lineage: cellular organisms; Bacteria; Bacillati; Actinomycetota; Actinomycetes; Micrococcales; Microbacteriaceae; Clavibacter
Glycoside Hydrolases (GH) in 46 proteins; GlycosylTransferases (GT) in 48 proteins; Polysaccharide Lyases (PL) in 3 proteins; Carbohydrate Esterases (CE) in 6 proteins; Carbohydrate-Binding Modules (CBM) in 8 proteins

GH1
  V4D24_11120 [XTK31572.1]
  V4D24_04225 [XTK33047.1]
GH2
  V4D24_10460 [XTK31444.1]
  V4D24_01615 [XTK32548.1]
  V4D24_00640 [XTK32364.1]
GH3
  V4D24_05030 [XTK33200.1]
  V4D24_01285 (fragment) [XTK33697.1]
  V4D24_04560 [XTK33109.1]
GH4
  V4D24_01580 [XTK32541.1]
GH5+CBM2
  V4D24_11960 [XTK31731.1]
GH10
  V4D24_08300 [XTK31031.1]
  V4D24_03950 [XTK32996.1]
GH13
  V4D24_13795 [XTK32069.1]
  V4D24_06860 [XTK33546.1]
  V4D24_02395 [XTK32696.1]
  V4D24_12420 [XTK31815.1]
  V4D24_07040 (TreY) [XTK33582.1]
  V4D24_07035 (TreZ) [XTK33581.1]
  V4D24_08505 (TreS) [XTK31070.1]
  V4D24_11765 (TreS) [XTK31694.1]
GH15
  V4D24_03975 [XTK33001.1]
  V4D24_05195 [XTK33232.1]
GH18
  V4D24_00415 [XTK32321.1]
GH26
  V4D24_11140 (OpgC) [XTK31576.1]
  V4D24_13275 [XTK31976.1]
  V4D24_13270 [XTK31975.1]
GH28
  V4D24_14190 [XTK32143.1]
GH32
  V4D24_02880 [XTK32789.1]
  V4D24_01810 [XTK32586.1]
  V4D24_01815 [XTK32587.1]
  V4D24_01840 [XTK32591.1]
GH35
  V4D24_13315 [XTK31984.1]
GH36
  V4D24_01415 [XTK32509.1]
GH38
  V4D24_06155 [XTK33412.1]
  V4D24_01575 [XTK32540.1]
GH51
  V4D24_01360 [XTK32499.1]
GH68
  V4D24_02885 [XTK32790.1]
GH114
  V4D24_02060 [XTK32634.1]
GH127
  V4D24_03765 [XTK32959.1]
GHnc
  V4D24_01515 [XTK32528.1]
GT1
  V4D24_00820 [XTK32396.1]
  V4D24_02190 [XTK32660.1]
  V4D24_01795 [XTK32583.1]
  V4D24_01385 [XTK32504.1]
GT2
  V4D24_10295 [XTK31411.1]
  V4D24_04920 [XTK33179.1]
  V4D24_07950 (fragment) [XTK30963.1]
  V4D24_11155 [XTK31579.1]
  V4D24_06250 [XTK33431.1]
  V4D24_04905 [XTK33176.1]
  V4D24_11345 [XTK31615.1]
  V4D24_04915 [XTK33178.1]
  V4D24_11470 [XTK31639.1]
  V4D24_04900 [XTK33175.1]
  V4D24_04930 [XTK33181.1]
  V4D24_14160 [XTK32137.1]
GT2+GT2
  V4D24_03935 [XTK32993.1]
GT4
  V4D24_14610 [XTK32222.1]
  V4D24_02185 [XTK32659.1]
  V4D24_03905 [XTK32987.1]
  V4D24_04855 [XTK33166.1]
  V4D24_13255 [XTK31972.1]
  V4D24_03340 [XTK32878.1]
  V4D24_08525 (GlgA) [XTK31074.1]
  V4D24_03895 [XTK32985.1]
  V4D24_04690 [XTK33135.1]
  V4D24_07900 [XTK30954.1]
  V4D24_08495 [XTK31068.1]
  V4D24_07925 [XTK30958.1]
  V4D24_03335 [XTK32877.1]
GT9
  V4D24_13195 [XTK31962.1]
  V4D24_13245 [XTK33675.1]
  V4D24_13285 [XTK31978.1]
GT20
  V4D24_05260 [XTK33244.1]
GT28
  V4D24_09245 (MurG) [XTK31210.1]
GT35
  V4D24_06865 (GlgP) [XTK33547.1]
GT39
  V4D24_11780 [XTK31697.1]
GT51
  V4D24_04415 [XTK33082.1]
  V4D24_04395 [XTK33079.1]
GT94
  V4D24_03940 [XTK32994.1]
GT119
  V4D24_00105 [XTK32263.1]
  V4D24_09250 (FtsW) [XTK31211.1]
GTnc
  V4D24_02535 [XTK32722.1]
  V4D24_13250 [XTK31971.1]
  V4D24_03520 [XTK32912.1]
  V4D24_06260 [XTK33433.1]
  V4D24_04975 [XTK33190.1]
  V4D24_07940 [XTK30961.1]
PL1
  V4D24_13290 [XTK31979.1]
PLnc
  V4D24_03875 [XTK32981.1]
  V4D24_03880 (fragment) [XTK32982.1]
CE7
  V4D24_00840 [XTK32400.1]
CE8+CE8+CE8
  V4D24_01220 (fragment) [XTK32472.1]
  V4D24_01225 [XTK32473.1]
CE9
  V4D24_10570 (NagA) [XTK31466.1]
CE14
  V4D24_11085 (McA) [XTK31565.1]
  V4D24_10790 [XTK31510.1]
CBM22+GH10
  V4D24_08305 [XTK31032.1]
CBM48+GH13
  V4D24_03595 (GlgX) [XTK32927.1]
  V4D24_06875 [XTK33549.1]
  V4D24_06855 (GlgB) [XTK33545.1]
  V4D24_07045 (GlgX) [XTK33583.1]
CBM50+CBM50+CBM50+GH184
  V4D24_09310 [XTK31223.1]
CBM63
  V4D24_00725 [XTK33693.1]